Organism: Aquilegia coerulea
Source: AcoeruleaCyc enzyme list, placed on PMN pathways by enzyme name (computationally predicted pathway/genome database)

Steps:
1. H+ + AMP + H2O => IMP + ammonium (EC 3.5.4.17, 3.5.4.6)
   enzyme: AMP deaminase, encoded by Aqcoe2G089500, Aqcoe3G322700, Aqcoe1G414300
2. IMP + H2O + NAD+ <=> XMP + NADH + H+ (EC 1.1.1.205)
   enzyme: inosine 5'-monophosphate dehydrogenase, encoded by Aqcoe2G026200
3. XMP + H2O => xanthosine + phosphate (EC 3.1.3.5)
   no enzyme is linked to this step in the database
4. xanthosine + H2O => D-ribofuranose + xanthine (EC 3.2.2.1)
   no enzyme is linked to this step in the database
5. IMP + H2O => inosine + phosphate (EC 3.1.3.99, 3.1.3.5)
   no enzyme is linked to this step in the database
   follows step 1
6. inosine + H2O => D-ribofuranose + hypoxanthine (EC 3.2.2.2)
   enzyme: inosine nucleosidase, encoded by Aqcoe1G449800, Aqcoe2G438900, Aqcoe2G320600
7. hypoxanthine + NAD+ + H2O => xanthine + NADH + H+ (EC 1.17.1.4)
   enzyme: hypoxanthine hydroxylase, encoded by Aqcoe1G030500
8. xanthine + NAD+ + H2O <=> urate + NADH + H+ (EC 1.17.1.4)
   enzyme: xanthine:NAD+ oxidoreductase, encoded by Aqcoe1G030500
   follows step 4

Genes (8): Aqcoe2G089500, Aqcoe3G322700, Aqcoe1G414300, Aqcoe2G026200, Aqcoe1G449800, Aqcoe2G438900, Aqcoe2G320600, Aqcoe1G030500

This is the pathway adenosine nucleotides degradation I

Identifier: PWY-6596
Synonyms: purine nucleotide catabolism
Pathway class: Adenosine Nucleotide Degradation
Part of: purine nucleotides degradation I (plants)
Evidence in the reference record: computational

Summary (from the reference record of this pathway):
General Background The distinction between nucleoside degradation and salvage is not always straight forward. A general rule is that degradation pathways start with the nucleotide forms and convert them to simpler forms, eventually leading to complete mineralization, while salvage pathways start with either the nucleoside or the free base form, and convert those to the nucleotide forms. Nucleotide recycling is achieved by a combination of both types - a nucleotide is partially degraded via a degradation pathway, but the products are shuttled into a salvage pathway rather then towrds complete mineralization. About This Pathway In most plants, purine nucleotides are completely degraded to CO2 and ammonia via the ureides S-allantoin and allantoate. This degradation proceeds via the intermediates xanthine and urate. The initial step of AMP degradation is the conversion of AMP to IMP, which is converted to xanthine in two alternative routes, via xanthosine or hypoxanthine. The product of this pathway, urate, is converted to to S-allantoin as described in urate degradation to allantoin. The plant pathway is very similar to that found in mammals. However, mammals do not have the enzyme guanosine deaminase (EC 3.5.4.15) [PMID 14725335] (see purine nucleotides degradation II (aerobic)).
